Tetrahydrofolate biosynthesis in Streptococcus ovuberis

Class: Cofactor biosynthesis. Proteins placed by automatic annotation (unreviewed entries).

Sub-pathway: 2-amino-4-hydroxy-6-hydroxymethyl-7,8-dihydropteridine diphosphate from 7,8-dihydroneopterin triphosphate
Step 3 of 4: dihydroneopterin aldolase (EC 4.1.2.25). Genes: folB (HF992_08850, A0A7X6N2H1)
  7,8-dihydroneopterin = 6-hydroxymethyl-7,8-dihydropterin + glycolaldehyde [RHEA:10540]
Step 4 of 4: 2-amino-4-hydroxy-6-hydroxymethyldihydropteridine diphosphokinase (EC 2.7.6.3). Genes: folK (HF992_08855, A0A7X6MYT8)
  6-hydroxymethyl-7,8-dihydropterin + ATP = (7,8-dihydropterin-6-yl)methyl diphosphate + AMP + H(+) [RHEA:11412]

Sub-pathway: 7,8-dihydrofolate from 2-amino-4-hydroxy-6-hydroxymethyl-7,8-dihydropteridine diphosphate and 4-aminobenzoate
Step 1 of 2: dihydropteroate synthase (EC 2.5.1.15). Genes: folP (HF992_08845, A0A7X6N007)
  (7,8-dihydropterin-6-yl)methyl diphosphate + 4-aminobenzoate = 7,8-dihydropteroate + diphosphate [RHEA:19949]

Sub-pathway: 5,6,7,8-tetrahydrofolate from 7,8-dihydrofolate
Step 1 of 1: dihydrofolate reductase (EC 1.5.1.3). Genes: HF992_00310 (A0A7X6RZM8)
  (6S)-5,6,7,8-tetrahydrofolate + NADP(+) = 7,8-dihydrofolate + NADPH + H(+) [RHEA:15009]
